L-isoleucine biosynthesis in Granulicella mallensis MP5ACTX8

Class: Amino-acid biosynthesis. Proteins placed by automatic annotation (unreviewed entries).

Sub-pathway: L-isoleucine from 2-oxobutanoate
Step 1 of 4: acetolactate synthase (EC 2.2.1.6). Genes: AciX8_1229 (G8NXY5), AciX8_1231 (G8NXY7)
  2 pyruvate + H(+) = (2S)-2-acetolactate + CO2 [RHEA:25249]
Step 2 of 4: ketol-acid reductoisomerase (NADP(+)) (EC 1.1.1.86); ketol-acid reductoisomerase [NAD(P)(+)] (EC 1.1.1.383). Genes: ilvC (AciX8_1228, G8NXY4)
  (2R)-2,3-dihydroxy-3-methylbutanoate + NADP(+) = (2S)-2-acetolactate + NADPH + H(+) [RHEA:22068]
  (2R,3R)-2,3-dihydroxy-3-methylpentanoate + NADP(+) = (S)-2-ethyl-2-hydroxy-3-oxobutanoate + NADPH + H(+) [RHEA:13493]
Step 3 of 4: dihydroxy-acid dehydratase (EC 4.2.1.9). Genes: ilvD (AciX8_1233, G8NXY9)
  (2R,3R)-2,3-dihydroxy-3-methylpentanoate = (S)-3-methyl-2-oxopentanoate + H2O [RHEA:27694]
  (2R)-2,3-dihydroxy-3-methylbutanoate = 3-methyl-2-oxobutanoate + H2O [RHEA:24809]
Step 4 of 4: branched-chain-amino-acid transaminase (EC 2.6.1.42). Genes: ilvE (AciX8_0599, G8NQ93)
  L-isoleucine + 2-oxoglutarate = (S)-3-methyl-2-oxopentanoate + L-glutamate [RHEA:24801]
  L-leucine + 2-oxoglutarate = 4-methyl-2-oxopentanoate + L-glutamate [RHEA:18321]
  L-valine + 2-oxoglutarate = 3-methyl-2-oxobutanoate + L-glutamate [RHEA:24813]
